Biosynthesis of various plant secondary metabolites - Methanolobus zinderi
KEGG pathway mzi00999
Organism: Methanolobus zinderi (Prokaryotes > Archaea > Methanobacteriota > Methanolobus)
Genes are placed on KEGG's reference pathway by orthology. The organism may not use every step.
Only part of this genome's gene assignments is listed here.
Class: Metabolism > Biosynthesis of other secondary metabolites

Reactions
- L-Methionine => S-Adenosyl-L-methionine. Orthophosphate + Diphosphate + S-Adenosyl-L-methionine <=> ATP + L-Methionine + H2O (R00177, EC 2.5.1.6). Catalysed by S-adenosylmethionine synthetase: HWN40_02215, HWN40_12715.
- 3-Dehydroshikimate => 3,5-Dehydroshikimate. 3-Dehydroshikimate + NADP+ <=> 3,5-Dehydroshikimate + NADPH + H+ (R12885, EC 1.1.1.25). Catalysed by shikimate dehydrogenase: aroE (HWN40_01690).
